Chromatin organisation > post-translational histone modification > histone phosphorylation > protein kinase (AURORA)
Spirodela polyrhiza, MapMan bin assignment (MapMan store resource 545)

Identifier: 12.3.3.1
Parent bin: Chromatin organisation > post-translational histone modification > histone phosphorylation

Genes assigned to this bin (2):
- spipo8g0039200
- spipo11g0045200
